# Ribosome - Stieleria bergensis SV_7m_r
KEGG pathway sber03010
Organism: Stieleria bergensis SV_7m_r (Prokaryotes > Bacteria > Planctomycetota > Pirellulales)
The steps and any description are KEGG's general ones. This genome's genes are matched to them by orthology.
Only part of this genome's gene assignments is listed here.
Class: Genetic Information Processing > Translation

Genes:
* rplK (SV7mr_11920): large subunit ribosomal protein L11 [K02867]
* rplX (SV7mr_12280): large subunit ribosomal protein L24 [K02895]
* rpsS (SV7mr_12350): small subunit ribosomal protein S19 [K02965]
